PpGpp biosynthesis in Marinisporobacter balticus

Class: Purine metabolism. Proteins placed by automatic annotation (unreviewed entries).

Sub-pathway: ppGpp from GTP
Step 1 of 2: GTP diphosphokinase (EC 2.7.6.5). Genes: EV214_10174 (A0A4R2L2G6)
  GTP + ATP = guanosine 3'-diphosphate 5'-triphosphate + AMP [RHEA:22088]

Not placed at a step:
Other members. Genes: EV214_11810 (A0A4V2SAN1)
